UDP-alpha-D-xylose biosynthesis in Constantimarinum furrinae

Class: Nucleotide-sugar biosynthesis. Proteins placed by automatic annotation (unreviewed entries).

Other members. Genes: ALE3EI_0898 (A0A7G8PT07)
